A KEGG organism pathway
Organism: Pseudovibrio sp. FO-BEG1 (Prokaryotes > Bacteria > Alphaproteobacteria > Pseudovibrio)
Derived from the reference map by orthology, which does not show that the pathway is active here.

## Reaction sequence 1
1) L-Serine => O-Acetyl-L-serine. L-Serine + Acetyl-CoA <=> O-Acetyl-L-serine + CoA (R00586, EC 2.3.1.30). Catalysed by serine O-acetyltransferase: PSE_3983.
2) O-Acetyl-L-serine + Hydrogen sulfide => L-Cysteine. O-Acetyl-L-serine + Hydrogen sulfide <=> L-Cysteine + Acetate (R00897, EC 2.5.1.47). Catalysed by cysteine synthase: cysK (PSE_0337), PSE_3503.

## Reaction sequence 2
1) Sulfate <=> Adenylyl sulfate. ATP + Sulfate <=> Diphosphate + Adenylyl sulfate (R00529, EC 2.7.7.4). Catalysed by bifunctional enzyme CysN/CysC: PSE_3204; sulfate adenylyltransferase subunit 2: cysD (PSE_3205).
2) Adenylyl sulfate => 3'-Phosphoadenylyl sulfate. ATP + Adenylyl sulfate <=> ADP + 3'-Phosphoadenylyl sulfate (R00509, EC 2.7.1.25). Catalysed by bifunctional enzyme CysN/CysC: PSE_3204.
3) 3'-Phosphoadenylyl sulfate => Sulfite. Thioredoxin + 3'-Phosphoadenylyl sulfate <=> Thioredoxin disulfide + Sulfite + Adenosine 3',5'-bisphosphate (R02021, EC 1.8.4.8). Catalysed by phosphoadenosine phosphosulfate reductase: cysH (PSE_1235).
4) Sulfite <=> Hydrogen sulfide. Hydrogen sulfide + 3 NADP+ + 3 H2O <=> Sulfite + 3 NADPH + 3 H+ (R00858, EC 1.8.1.2). Catalysed by sulfite reductase (NADPH) hemoprotein beta-component: PSE_1234.

## Reaction sequence 3 (genes listed for only part of it)
1) S,S-Dimethyl-beta-propiothetin => 3-(Methylthio)propanoate. Reaction R10333. No gene is listed for this step.
2) 3-(Methylthio)propanoate => 3-(Methylthio)propanoyl-CoA. ATP + 3-(Methylthio)propanoate + CoA <=> AMP + Diphosphate + 3-(Methylthio)propanoyl-CoA (R10820, EC 6.2.1.44). Catalysed by 3-(methylthio)propionyl---CoA ligase: PSE_4733.
3) 3-(Methylthio)propanoyl-CoA => 3-(Methylthio)acryloyl-CoA. 3-(Methylthio)propanoyl-CoA + Acceptor <=> 3-(Methylthio)acryloyl-CoA + Reduced acceptor (R11130, EC 1.3.99.41). Catalysed by 3-(methylsulfanyl)propanoyl-CoA dehydrogenase: PSE_1662, PSE_1732.
4) 3-(Methylthio)acryloyl-CoA => Methanethiol + Acetaldehyde. Reaction R10936. No gene is listed for this step.

## Further reactions
  Thiosulfate => Sulfate. Thiosulfate + 5 H2O + 8 Ferricytochrome c <=> 2 Sulfate + 8 Ferrocytochrome c + 10 H+ (R10151). Catalysed by L-cysteine S-thiosulfotransferase: soxA (PSE_1364); L-cysteine S-thiosulfotransferase: soxX (PSE_1367); S-sulfosulfanyl-L-cysteine sulfohydrolase: soxB (PSE_1363); sulfane dehydrogenase subunit SoxC: soxC (PSE_1362); sulfur-oxidizing protein SoxY: soxY (PSE_1366); sulfur-oxidizing protein SoxZ: soxZ (PSE_1365); S-disulfanyl-L-cysteine oxidoreductase SoxD: soxD (PSE_1361).
  Hydrogen sulfide => Sulfur. Hydrogen sulfide + 2 Ferricytochrome c <=> Sulfur + 2 Ferrocytochrome c + 2 H+ (R09499, EC 1.8.2.3). Catalysed by sulfide dehydrogenase [flavocytochrome c] flavoprotein chain: soxF (PSE_1359).
  3'-Phosphoadenylyl sulfate => Adenylyl sulfate. 3'-Phosphoadenylyl sulfate + H2O <=> Adenylyl sulfate + Orthophosphate (R00508, EC 3.1.3.7). Catalysed by 3'(2'), 5'-bisphosphate nucleotidase: PSE_3206.
  O-Succinyl-L-homoserine + Hydrogen sulfide => Succinate + L-Homocysteine. O-Succinyl-L-homoserine + Hydrogen sulfide <=> L-Homocysteine + Succinate (R01288, EC 2.5.1.-). Catalysed by O-succinylhomoserine sulfhydrylase: PSE_0165.
  Hydrogen sulfide => Polysulfide. n Hydrogen sulfide + n Quinone <=> Polysulfide + n Hydroquinone (R10152, EC 1.8.5.4). Catalysed by sulfide:quinone oxidoreductase: sqrD (PSE_2091).
  S,S-Dimethyl-beta-propiothetin => 3-Hydroxypropanoate + Dimethyl sulfide. S,S-Dimethyl-beta-propiothetin + H2O <=> Dimethyl sulfide + 3-Hydroxypropanoate (R13452). Catalysed by DMSP lyase: PSE_2912.
  Methanethiol => Hydrogen sulfide. Methanethiol + Oxygen + H2O <=> Hydrogen sulfide + Formaldehyde + Hydrogen peroxide (R01851, EC 1.8.3.4). Catalysed by methanethiol oxidase: PSE_2928.
  Thiosulfate => Sulfite. Thiosulfate + Cyanide ion <=> Sulfite + Thiocyanate (R01931, EC 2.8.1.1). Catalysed by thiosulfate/3-mercaptopyruvate sulfurtransferase: PSE_3507.
  Tetrathionate => Thiosulfate. Tetrathionate + 2 e- <=> 2 Thiosulfate (R10150). Catalysed by tetrathionate reductase subunit A: ttrA (PSE_2184); tetrathionate reductase subunit B: ttrB (PSE_2182); tetrathionate reductase subunit C: ttrC (PSE_2183).
  L-Homoserine => O-Succinyl-L-homoserine. Succinyl-CoA + L-Homoserine <=> CoA + O-Succinyl-L-homoserine (R01777, EC 2.3.1.46). Catalysed by homoserine O-acetyltransferase/O-succinyltransferase: metX (PSE_0148).

## Other genes on the map
  tauA (PSE_0935): Taurine-binding periplasmic protein [K15551]
  tauC (PSE_0933): Taurine transport system permease protein TauC [K15552]
  tauB (PSE_0934): Taurine import ATP-binding protein TauB [K10831; EC 7.6.2.7]

## Compounds on the reference map, across all species
Acetate; Succinate; 3'-Phosphoadenylyl sulfate; Adenosine 3',5'-bisphosphate; Sulfate; L-Serine; Acetaldehyde; Sulfur; Sulfite; L-Cysteine; L-Homocysteine; Adenylyl sulfate; Taurine; L-Homoserine; Hydrogen sulfide; Thiosulfate; Methanethiol; Dimethyl sulfide; O-Acetyl-L-serine; O-Succinyl-L-homoserine; Trithionate; Tetrathionate; 2-(Methylthio)ethanesulfonate; S,S-Dimethyl-beta-propiothetin; 3-(Methylthio)propanoate; Dimethyl sulfone; Dimethyl sulfoxide; Methanesulfonic acid; Alkanesulfonate; S-Sulfanylglutathione; Polysulfide; 3-(Methylthio)propanoyl-CoA; 3-(Methylthio)acryloyl-CoA; Protein-trisulfide

Name of this pathway: Sulfur metabolism - Pseudovibrio sp. FO-BEG1
KEGG pathway psf00920
Class: Metabolism > Energy metabolism

Sulfur is an essential element for life and the metabolism of organic sulfur compounds plays an important role in the global sulfur cycle. Sulfur occurs in various oxidation states ranging from +6 in sulfate to -2 in sulfide (H2S). Sulfate reduction can occur in both an energy consuming assimilatory pathway and an energy producing dissimilatory pathway. The assimilatory pathway, which is found in a wide range of organisms, produces reduced sulfur compounds for the biosynthesis of S-containing amino acids and does not lead to direct excretion of sulfide. In the dissimilatory pathway, which is restricted to obligatory anaerobic bacterial and archaeal lineages, sulfate (or sulfur) is the terminal electron acceptor of the respiratory chain producing large quantities of inorganic sulfide. Both pathways start from the activation of sulfate by reaction with ATP to form adenylyl sulfate (APS). In the assimilatory pathway APS is converted to 3'-phosphoadenylyl sulfate (PAPS) and then reduced to sulfite, and sulfite is further reduced to sulfide by the assimilatory sulfite reductase. In the dissimilatory pathway APS is directly reduced to sulfite, and sulfite is further reduced to sulfide by the dissimilatory sulfite reductase. The capacity for oxidation of sulfur is quite widespread among bacteria and archaea, comprising phototrophs and chemolithoautotrophs. The SOX (sulfur-oxidation) system is a well-known sulfur oxidation pathway and is found in both photosynthetic and non-photosynthetic sulfur-oxidizing bacteria. Green sulfur bacteria and purple sulfur bacteria carry out anoxygenic photosynthesis with reduced sulfur compounds such as sulfide and elemental sulfur, as well as thiosulfate (in some species with the SOX system), as the electron donor for photoautotrophic growth. In some chemolithoautotrophic sulfur oxidizers (such as Thiobacillus denitrificans), it has been suggested that dissimilatory sulfur reduction enzymes operate in the reverse direction, forming a sulfur oxidation pathway from sulfite to APS and then to sulfate.

## Modules complete in this genome
  Cysteine biosynthesis, serine => cysteine (M00021)
  Sulfur oxidation, SOX system, thiosulfate => sulfate (M00595)
  Dimethylsulfoniopropionate (DMSP) degradation, cleavage pathway, DMSP => acetyl-CoA (M00991)

## Related pathways
  Glycine, serine and threonine metabolism; Cysteine and methionine metabolism; Methane metabolism; Other carbon fixation pathways
